AMP biosynthesis via salvage pathway in Dankookia rubra

Class: Purine metabolism. Proteins placed by automatic annotation (unreviewed entries).

Sub-pathway: AMP from ADP
Step 1 of 1: adenylate kinase (EC 2.7.4.3). Genes: adk (E2C06_30690, A0A4R5Q8Y7)
  AMP + ATP = 2 ADP [RHEA:12973]

Sub-pathway: AMP from adenine
Step 1 of 1: adenine phosphoribosyltransferase (EC 2.4.2.7). Genes: apt (E2C06_07700, A0A4R5QKP2)
  AMP + diphosphate = 5-phospho-alpha-D-ribose 1-diphosphate + adenine [RHEA:16609]
